Organism: Clostridium puniceum. Proteins placed by automatic annotation (unreviewed entries).

Sub-pathway: (S)-dihydroorotate from bicarbonate
Step 1 of 3: carbamoyl-phosphate synthase (glutamine-hydrolyzing) (EC 6.3.5.5); glutaminase (EC 3.5.1.2). Genes: carA (CLPUN_37480, A0A1S8TAC3)
  hydrogencarbonate + L-glutamine + 2 ATP + H2O = carbamoyl phosphate + L-glutamate + 2 ADP + phosphate + 2 H(+) [RHEA:18633]
  L-glutamine + H2O = L-glutamate + NH4(+) [RHEA:15889]
Step 1 of 3: carbamoyl-phosphate synthase (glutamine-hydrolyzing) (EC 6.3.5.5); carbamoyl-phosphate synthase (ammonia) (EC 6.3.4.16). Genes: carB_2 (CLPUN_37470, A0A1S8TAT4)
  hydrogencarbonate + L-glutamine + 2 ATP + H2O = carbamoyl phosphate + L-glutamate + 2 ADP + phosphate + 2 H(+) [RHEA:18633]
  hydrogencarbonate + NH4(+) + 2 ATP = carbamoyl phosphate + 2 ADP + phosphate + 2 H(+) [RHEA:18029]
Step 2 of 3: aspartate carbamoyltransferase (EC 2.1.3.2). Genes: pyrB (CLPUN_40270, A0A1S8T9H0)
  carbamoyl phosphate + L-aspartate = N-carbamoyl-L-aspartate + phosphate + H(+) [RHEA:20013]
Step 3 of 3: dihydroorotase (EC 3.5.2.3). Genes: pyrC (CLPUN_40250, A0A1S8T963)
  (S)-dihydroorotate + H2O = N-carbamoyl-L-aspartate + H(+) [RHEA:24296]

Sub-pathway: orotate from (S)-dihydroorotate (NAD(+) route)
Step 1 of 1: dihydroorotate dehydrogenase (NAD(+)) (EC 1.3.1.14). Genes: pyrD (CLPUN_40220, A0A1S8T968)
  (S)-dihydroorotate + NAD(+) = orotate + NADH + H(+) [RHEA:13513]
  (S)-dihydroorotate + A = orotate + AH2 [RHEA:18073]

Sub-pathway: UMP from orotate
Step 1 of 2: orotate phosphoribosyltransferase (EC 2.4.2.10). Genes: pyrE (CLPUN_40210, A0A1S8T988)
  orotidine 5'-phosphate + diphosphate = orotate + 5-phospho-alpha-D-ribose 1-diphosphate [RHEA:10380]
Step 2 of 2: orotidine-5'-phosphate decarboxylase (EC 4.1.1.23). Genes: pyrF (CLPUN_40240, A0A1S8T9L2)
  orotidine 5'-phosphate + H(+) = UMP + CO2 [RHEA:11596]

Not placed at a step:
Other members. Genes: pyrK_4 (CLPUN_40230, A0A1S8T9C0)

Pathway: UMP biosynthesis via de novo pathway (pyrimidine metabolism) in Clostridium puniceum.
